MapMan bin: Protein biosynthesis > translation initiation > mRNA loading > eIF-iso4F unwinding complex
Species: Avicennia marina
Database: MapMan bin assignment (PLAZA 5.0)
Identifier: 17.4.2.4
Parent bin: Protein biosynthesis > translation initiation > mRNA loading
Child terms with annotated genes: Protein biosynthesis > translation initiation > mRNA loading > eIF-iso4F unwinding complex > component eIF-iso4E (1); Protein biosynthesis > translation initiation > mRNA loading > eIF-iso4F unwinding complex > component eIF-iso4G (4)

Protein biosynthesis > translation initiation > mRNA loading > eIF-iso4F unwinding complex > component eIF-iso4E (1):
MSTRG.21924

Protein biosynthesis > translation initiation > mRNA loading > eIF-iso4F unwinding complex > component eIF-iso4G (4):
MSTRG.26264, MSTRG.26275, MSTRG.10693, MSTRG.10704
